Organism: Desulforamulus hydrothermalis Lam5 = DSM 18033. Proteins placed by automatic annotation (unreviewed entries).

Member: cysteine desulfurase (EC 2.8.1.7). Genes: iscS (DESHY_50110, K8E024)
  (sulfur carrier)-H + L-cysteine = (sulfur carrier)-SH + L-alanine [RHEA:43892]

Pathway: iron-sulfur cluster biosynthesis (cofactor biosynthesis) in Desulforamulus hydrothermalis Lam5 = DSM 18033.
